# Other glycan degradation - Enterococcus faecium Aus0085
KEGG pathway efau00511
Organism: Enterococcus faecium Aus0085 (Prokaryotes > Bacteria > Bacilli > Enterococcus)
Derived from the reference map by orthology, which does not show that the pathway is active here.
Class: Metabolism > Glycan biosynthesis and metabolism

[Genes]
  EFAU085_01666: Beta-galactosidase small subunit [K01190; EC 3.2.1.23]
  EFAU085_01667: Beta-galactosidase large subunit [K01190; EC 3.2.1.23]
  EFAU085_02638: glycosyl hydrolase family 38 protein [K01191; EC 3.2.1.24]
